A KEGG organism pathway
Organism: Marinobacter similis (Prokaryotes > Bacteria > other Gammaproteobacteria > Marinobacter)
Projected from a reference pathway through KEGG orthologs, so not all of it need apply to this organism.

Reaction sequence 1:
Step 1: L-Proline => (S)-1-Pyrroline-5-carboxylate. L-Proline + Quinone <=> (S)-1-Pyrroline-5-carboxylate + Hydroquinone (R01253, EC 1.5.5.2). Catalysed by RHH-type transcriptional regulator, proline utilization regulon repressor / proline dehydrogenase / delta 1-pyrroline-5-carboxylate dehydrogenase: AU14_05860.
Step 2: (S)-1-Pyrroline-5-carboxylate <=> L-Glutamate 5-semialdehyde. L-Glutamate 5-semialdehyde <=> (S)-1-Pyrroline-5-carboxylate + H2O (R03314). Non-enzymatic.
Step 3: L-Glutamate 5-semialdehyde => L-Glutamate. L-Glutamate 5-semialdehyde + NADP+ + H2O <=> L-Glutamate + NADPH + H+ (R13148, EC 1.2.1.88). Catalysed by RHH-type transcriptional regulator, proline utilization regulon repressor / proline dehydrogenase / delta 1-pyrroline-5-carboxylate dehydrogenase: AU14_05860.

Reaction sequence 2 (genes listed for only part of it):
Step 1: L-Arginine => N2-Succinyl-L-arginine. Succinyl-CoA + L-Arginine <=> CoA + N2-Succinyl-L-arginine (R00832, EC 2.3.1.109). Catalysed by arginine N-succinyltransferase: AU14_04395, AU14_04400.
Step 2: N2-Succinyl-L-arginine => N2-Succinyl-L-ornithine. Reaction R04189. No gene is listed for this step.
Step 3: N2-Succinyl-L-ornithine => N-Succinyl-L-glutamate 5-semialdehyde. N2-Succinyl-L-ornithine + 2-Oxoglutarate <=> N-Succinyl-L-glutamate 5-semialdehyde + L-Glutamate (R04217, EC 2.6.1.81). Catalysed by succinylornithine aminotransferase: argD (AU14_04390).
Step 4: N-Succinyl-L-glutamate 5-semialdehyde => N-Succinyl-L-glutamate. N-Succinyl-L-glutamate 5-semialdehyde + NAD+ + H2O <=> N-Succinyl-L-glutamate + NADH + H+ (R05049, EC 1.2.1.71). Catalysed by succinylglutamic semialdehyde dehydrogenase: astD (AU14_04405).
Step 5: N-Succinyl-L-glutamate => L-Glutamate. N-Succinyl-L-glutamate + H2O <=> L-Glutamate + Succinate (R00411, EC 3.5.1.96). Catalysed by succinylglutamate desuccinylase: AU14_04430.

Further reactions:
* (S)-1-Pyrroline-5-carboxylate <=> L-Proline. L-Proline + NADP+ <=> (S)-1-Pyrroline-5-carboxylate + NADPH + H+ (R01251, EC 1.5.1.2). Catalysed by pyrroline-5-carboxylate reductase: AU14_11705.
* (S)-1-Pyrroline-5-carboxylate <=> L-Proline. L-Proline + NAD+ <=> (S)-1-Pyrroline-5-carboxylate + NADH + H+ (R01248, EC 1.5.1.2). Catalysed by pyrroline-5-carboxylate reductase: AU14_11705.
* L-Ornithine => Putrescine. L-Ornithine <=> Putrescine + CO2 (R00670, EC 4.1.1.17). Catalysed by ornithine decarboxylase: AU14_07065.
* 4-Guanidinobutanamide => 4-Guanidinobutanoate. 4-Guanidinobutanamide + H2O <=> 4-Guanidinobutanoate + Ammonia (R03180, EC 3.5.1.4). Catalysed by amidase: AU14_14785.
* N-Carbamoylputrescine => Putrescine. N-Carbamoylputrescine + H2O <=> Putrescine + CO2 + Ammonia (R01152, EC 3.5.1.53). Catalysed by N-carbamoylputrescine amidase: AU14_00550.
* L-Glutamate 5-semialdehyde => L-Glutamate. L-Glutamate 5-semialdehyde + NAD+ + H2O <=> L-Glutamate + NADH + H+ (R00245, EC 1.2.1.88). Catalysed by RHH-type transcriptional regulator, proline utilization regulon repressor / proline dehydrogenase / delta 1-pyrroline-5-carboxylate dehydrogenase: AU14_05860.
* (S)-1-Pyrroline-5-carboxylate => L-Glutamate. (S)-1-Pyrroline-5-carboxylate + NAD+ + 2 H2O <=> L-Glutamate + NADH + H+ (R00707, EC 1.2.1.88). Catalysed by RHH-type transcriptional regulator, proline utilization regulon repressor / proline dehydrogenase / delta 1-pyrroline-5-carboxylate dehydrogenase: AU14_05860.
* L-1-Pyrroline-3-hydroxy-5-carboxylate => Hydroxyproline. Hydroxyproline + NAD+ <=> L-1-Pyrroline-3-hydroxy-5-carboxylate + NADH + H+ (R03291, EC 1.5.1.2). Catalysed by pyrroline-5-carboxylate reductase: AU14_11705.
* L-1-Pyrroline-3-hydroxy-5-carboxylate => Hydroxyproline. Hydroxyproline + NADP+ <=> L-1-Pyrroline-3-hydroxy-5-carboxylate + NADPH + H+ (R03293, EC 1.5.1.2). Catalysed by pyrroline-5-carboxylate reductase: AU14_11705.
* L-4-Hydroxyglutamate semialdehyde => L-erythro-4-Hydroxyglutamate. L-erythro-4-Hydroxyglutamate + NADH + H+ <=> L-4-Hydroxyglutamate semialdehyde + NAD+ + H2O (R05051, EC 1.2.1.88). Catalysed by RHH-type transcriptional regulator, proline utilization regulon repressor / proline dehydrogenase / delta 1-pyrroline-5-carboxylate dehydrogenase: AU14_05860.
* L-1-Pyrroline-3-hydroxy-5-carboxylate => L-erythro-4-Hydroxyglutamate. L-1-Pyrroline-3-hydroxy-5-carboxylate + NAD+ + 2 H2O <=> L-erythro-4-Hydroxyglutamate + NADH + H+ (R04444, EC 1.2.1.88). Catalysed by RHH-type transcriptional regulator, proline utilization regulon repressor / proline dehydrogenase / delta 1-pyrroline-5-carboxylate dehydrogenase: AU14_05860.
* L-1-Pyrroline-3-hydroxy-5-carboxylate => L-erythro-4-Hydroxyglutamate. L-1-Pyrroline-3-hydroxy-5-carboxylate + NADP+ + 2 H2O <=> L-erythro-4-Hydroxyglutamate + NADPH + H+ (R04445, EC 1.2.1.88). Catalysed by RHH-type transcriptional regulator, proline utilization regulon repressor / proline dehydrogenase / delta 1-pyrroline-5-carboxylate dehydrogenase: AU14_05860.
* Peptide => L-Proline. Peptide + H2O <=> L-Proline + Peptide (R00135, EC 3.4.11.5). Catalysed by proline iminopeptidase: AU14_13645.
* trans-3-Hydroxy-L-proline => 1-Pyrroline-2-carboxylate. trans-3-Hydroxy-L-proline <=> 1-Pyrroline-2-carboxylate + H2O (R04374, EC 4.2.1.77). Catalysed by trans-L-3-hydroxyproline dehydratase: AU14_10275.

The pathway described above: Arginine and proline metabolism - Marinobacter similis
KEGG pathway msx00330
Class: Metabolism > Amino acid metabolism

Modules complete in this genome:
* Proline degradation, proline => glutamate (M00970)
